Auxin signalling

Organism: Phaseolus vulgaris
Source: Plant Reactome R-PVU-5608118; GO: auxin-activated signaling pathway (GO:0009734)

Inferred computationally, by protein orthology, from the curated rice pathway; names of forms and residue numbers follow that pathway's proteins.

Part of: Hormone signaling, transport, and metabolism; Regulation of seed size

Steps (the source gives no order; links and order are inferred where one step's product is used by another):

Reaction 1: IAA efflux into nucleus
Reaction: PIN/IAA [cytosol] -> IAA [nucleoplasm]
Where:
  PIN/IAA = complex of PIN protein, IAA
  PIN protein = any of Homologues of PIN 1 (LOC_OS02G50960), LOC137813954, Homologues of PIN 3a (LOC_OS01G45550)
  Homologues of PIN 1 (LOC_OS02G50960) = any of LOC137837943, PHAVU_011G164500g, LOC137813046
  Homologues of PIN 3a (LOC_OS01G45550) = any of LOC137806291, LOC137810822
  IAA = indole-3-acetic acid
Followed by: step 2

Reaction 2: TIRI-IAA-AUX/IAA interaction (Auxin binds TIR1 and Aux/IAA)
Reaction: IAA + AUX/IAA protein + TIR1/AFB like -> TIR1-IAA-AUX/IAA complex
Takes place in: nucleoplasm
Where:
  AUX/IAA protein = any of Homologues of IAA/AUX (LOC_Os06g22870), Homologues of OsIAA10 - Auxin-responsive Aux/IAA gene family member (LOC_OS02G57250), Homologues of OsIAA11, Homologues of OsIAA17 - Auxin-responsive Aux/IAA gene family member (LOC_OS05G14180), Homologues of OsIAA18 - Auxin-responsive Aux/IAA gene family member (LOC_OS05G44810), Homologues of OsIAA4 - Auxin-responsive Aux/IAA gene family member (LOC_OS01G18360)
  Homologues of IAA/AUX (LOC_Os06g22870) = any of LOC137818871, PAP2, LOC137812859, LOC137835947
  Homologues of OsIAA10 - Auxin-responsive Aux/IAA gene family member (LOC_OS02G57250) = any of IAA11, LOC137814325
  Homologues of OsIAA11 = any of LOC137829778, IAA16, LOC137807302, LOC137814261
  Homologues of OsIAA17 - Auxin-responsive Aux/IAA gene family member (LOC_OS05G14180) = any of LOC137818871, PAP2, LOC137812859, LOC137835947
  Homologues of OsIAA18 - Auxin-responsive Aux/IAA gene family member (LOC_OS05G44810) = any of LOC137835912, LOC137819577
  Homologues of OsIAA4 - Auxin-responsive Aux/IAA gene family member (LOC_OS01G18360) = any of LOC137830152, LOC137816246, IAA31
  TIR1/AFB like = any of LOC137823426, Homologues of TIR1, LOC137813630
  Homologues of TIR1 = any of LOC137814698, LOC137829644
  TIR1-IAA-AUX/IAA complex = complex of AUX/IAA protein, TIR1/AFB like, IAA
Followed by: step 3

Reaction 3: Ubiquitination and degradation of AUX/IAA
Inputs: TIR1-IAA-AUX/IAA complex
Takes place in: nucleoplasm

Reaction 4: ARF inactivation by AUX/IAA
Reaction: ARF + AUX/IAA protein -> AUX/IAA-ARF complex
Takes place in: nucleoplasm
Where:
  ARF = any of Homologues of ARF (LOC_Os11g32110), Homologues of ARF (LOC_Os10g33940), Homologues of ARF (LOC_Os06g46410), LOC137807150, Homologues of ARF15, Homologues of ARF (LOC_Os04g59430), Homologues of ARF12, MP, Homologues of auxin response factor (LOC_OS01G70270), Homologues of auxin response factor 7 (LOC_OS02G35140)
  Homologues of ARF (LOC_Os11g32110) = any of ARF2, LOC137821041
  Homologues of ARF (LOC_Os10g33940) = any of LOC137828804, LOC137828556, LOC137835723, LOC137820334
  Homologues of ARF (LOC_Os06g46410) = any of LOC137832408, LOC137811590
  Homologues of ARF15 = any of LOC137832547, LOC137808726
  Homologues of ARF (LOC_Os04g59430) = any of ARF17, LOC137826067
  Homologues of ARF12 = any of LOC137831615, LOC137823464
  Homologues of auxin response factor (LOC_OS01G70270) = any of ARF2, LOC137821041
  Homologues of auxin response factor 7 (LOC_OS02G35140) = any of LOC137806672, ARF1
  AUX/IAA-ARF complex = complex of ARF, AUX/IAA protein

Reaction 5: ROP activation
Reaction: ROP-GDP (LOC_Os02g58730-GDP) -> ROP-GTP (LOC_Os02g58730-GTP)
Takes place in: cytosol
Activated by: PHAVU_011G1776000g
Where:
  ROP-GDP (LOC_Os02g58730-GDP) = complex of LOC137833277, GDP
  ROP-GTP (LOC_Os02g58730-GTP) = complex of LOC137833277, GTP

Reaction 6: Clathrin-mediated endocytosis of PIN protein
Reaction: PIN [plasma membrane] -> PIN protein [endosome]
Where:
  PIN = any of Homologues of PIN 1 (LOC_OS02G50960), LOC137813954, Homologues of PIN 3a (LOC_OS01G45550)

Participating genes (45): ARF1, ARF17, ARF2, IAA11, IAA16, IAA31, LOC137806291, LOC137806672, LOC137807150, LOC137807302, LOC137808726, LOC137810822, LOC137811590, LOC137812859, LOC137813046, LOC137813630, LOC137813954, LOC137814261, LOC137814325, LOC137814698, LOC137816246, LOC137818871, LOC137819577, LOC137820334, LOC137821041, LOC137823426, LOC137823464, LOC137826067, LOC137828556, LOC137828804, LOC137829644, LOC137829778, LOC137830152, LOC137831615, LOC137832408, LOC137832547, LOC137833277, LOC137835723, LOC137835912, LOC137835947, LOC137837943, MP, PAP2, PHAVU_011G164500g, PHAVU_011G1776000g